Translation factors in Tropicibacter oceani YMD87

Genome GCF_029958925.1 (Alphaproteobacteria); 10 of 21 orthologous groups present.

- TufA, Translation elongation factor EF-Tu, a GTPase (COG0050): QF118_RS06520 (WP_282301826.1, 391 aa)
- Pth, Peptidyl-tRNA hydrolase (COG0193; EC 3.1.1.29): QF118_RS09045 (WP_282302295.1, 234 aa)
- PrfA, Protein chain release factor RF1 (COG0216): QF118_RS11055 (WP_282299117.1, 349 aa)
- Efp, Translation elongation factor P (EF-P)/translation initiation factor 5A (eIF-5A) (COG0231): QF118_RS17655 (WP_282300351.1, 187 aa)
- Tsf, Translation elongation factor EF-Ts (COG0264): QF118_RS12900 (WP_282299462.1, 291 aa)
- InfC, Translation initiation factor IF-3 (COG0290): QF118_RS11730 (WP_317133907.1, 164 aa)
- FusA, Translation elongation factor EF-G, a GTPase (COG0480): QF118_RS06620 (WP_282301843.1, 705 aa)
- InfB, Translation initiation factor IF-2, a GTPase (COG0532): QF118_RS01795 (WP_282302388.1, 825 aa)
- PrfB, Protein chain release factor PrfB (COG1186): QF118_RS03890 (WP_282301339.1, 139 aa), QF118_RS12210 (WP_282299332.1, 374 aa)
- PrfC, Peptide chain release factor RF-3 (COG4108): QF118_RS14110 (WP_282299684.1, 535 aa)
Not found in this genome: SUI1 (COG0023), InfA (COG0361), SUI2 (COG1093), GCD2 (COG1184), eRF1 (COG1503), GCD7 (COG1601), TIF6 (COG1976), EFB1 (COG2092), SelB (COG3276), TEF1 (COG5256), GCD11 (COG5257)
